EMBL GEMs Stackebrandtia nassauensis DSM 44728: Propanoate metabolism
Organism: Stackebrandtia nassauensis DSM 44728
3 reactions and 7 genes.
The model file names no subsystems; reactions are grouped by the subsystem or pathway that their identifiers have in BiGG, VMH, KEGG or MetaCyc, so a group may be only a fragment of its pathway.

- ATP + CoA + Propionate (n-C3:0) → AMP + Propanoyl-CoA + Diphosphate in the cytosol. Acetyl-CoA synthase (propionate) (EC 6.2.1.17), encoded by WP_013018088.1 or WP_013018700.1 or WP_083787024.1.
- ATP + Bicarbonate + Propanoyl-CoA → ADP + H+ + (S)-Methylmalonyl-CoA + Phosphate in the cytosol. Propionyl-CoA carboxylase (EC 6.4.1.3), encoded by WP_041625314.1 or (WP_013015415.1 and WP_083787208.1).
- CoA + NAD+ + (S)-Methylmalonate semialdehyde → CO2 + NADH + Propanoyl-CoA in the cytosol. (S)-Methylmalonate semialdehyde:NAD+ oxidoreductase (CoA-propanoylating) (EC 1.2.1.27), encoded by WP_013015942.1.

Genes: WP_013018088.1, WP_013018700.1, WP_083787024.1, WP_013015942.1, WP_041625314.1, WP_013015415.1, WP_083787208.1